Riboflavin/FAD biosynthesis in Photobacterium profundum SS9

Genome GCF_000196255.1 (Gammaproteobacteria); 8 of 12 orthologous groups present.

- ribA, GTP cyclohydrolase II (COG0807; EC 3.5.4.25): PBPR_RS04045 (WP_011217552.1, 367 aa), PBPR_RS30000 (WP_011221494.1, 350 aa)
- RibD1, Diaminohydroxyphosphoribosylaminopyrimidine deaminase (COG0117; EC 3.5.4.26): PBPR_RS04035 (WP_011217551.1, 371 aa), PBPR_RS26830 (WP_011221681.1, 141 aa)
- RibD2, 5-amino-6-(5-phosphoribosylamino)uracil reductase (COG1985; EC 1.1.1.193): PBPR_RS04035 (WP_011217551.1, 371 aa)
- RibB, 3,4-dihydroxy-2-butanone 4-phosphate synthase (COG0108; EC 4.1.99.12): PBPR_RS04045 (WP_011217552.1, 367 aa), PBPR_RS22925 (WP_011220971.1, 228 aa)
- RibE, 6,7-dimethyl-8-ribityllumazine synthase (COG0054; EC 2.5.1.78): PBPR_RS04050 (WP_006230842.1, 156 aa)
- RibC, Riboflavin synthase (COG0307; EC 2.5.1.9): PBPR_RS04040 (WP_006230840.1, 218 aa), PBPR_RS11035 (WP_011218864.1, 206 aa)
- RibF1, FAD synthase (COG0196; EC 2.7.7.2): PBPR_RS03005 (WP_011217363.1, 323 aa)
- RibL, FAD synthase (COG0615; EC 2.7.7.2): PBPR_RS13665 (WP_041394451.1, 131 aa), PBPR_RS13760 (WP_011219359.1, 131 aa)
Not found in this genome: gch3 (COG2429), ArfB (COG1402), RibCA (COG1731), RifK (COG1339)
